AGORA2 Prevotella copri CB7 DSM 18205: Fructose and mannose metabolism
Organism: Prevotella copri CB7 DSM 18205
9 reactions and 25 genes.
Reactions are grouped by the subsystem they have in other AGORA2 strains.

1. D-Fructose 1-Phosphate D-Glyceraldehyde-3-Phosphate-Lyase, EC 4.1.2.13
   D-Fructose 1-phosphate <-> Dihydroxyacetone phosphate + D-Glyceraldehyde  (cytoplasm)
   Genes: (537011.5.peg.1718 and 537011.5.peg.1719) or 537011.5.peg.4869

2. Rhamnulose-1-phosphate aldolase, EC 4.1.2.19
   L-Rhamnulose 1-phosphate <-> Dihydroxyacetone phosphate + (S)-lactaldehyde  (cytoplasm)
   Genes: 537011.5.peg.4451 or 537011.5.peg.670

3. GDP-L-Fucose Synthase, EC 1.1.1.271
   GDP-4-dehydro-6-deoxy-alpha-D-mannose(2-) + H+ + NADPH -> GDP-L-fucose(2-) + NADP+  (cytoplasm)
   Genes: 537011.5.peg.3535 or 537011.5.peg.36

4. Hexokinase (D-Fructose:ATP), EC 2.7.1.1, 2.7.1.4
   ATP + D-Fructose -> ADP + D-Fructose 6-phosphate + H+  (cytoplasm)
   Genes: 537011.5.peg.5008 or 537011.5.peg.5191 or 537011.5.peg.535 or 537011.5.peg.932

5. Mannose-1-Phosphate Guanylyltransferase (GDP), EC 2.7.7.22
   GDP + H+ + D-Mannose 1-phosphate -> GDP-alpha-D-mannose(2-) + phosphate  (cytoplasm)
   Genes: 537011.5.peg.1011 or 537011.5.peg.1657 or 537011.5.peg.2726 or 537011.5.peg.3939 or 537011.5.peg.422 or 537011.5.peg.4617

6. Alpha-galactosidase (EC 3.2.1.22)
   H2O + mannotriose (beta-1,4) <-> D-Galactose + Melibiose  (cytoplasm)
   Genes: 537011.5.peg.2211 and 537011.5.peg.3813

7. Phosphomannomutase, EC 5.4.2.8
   D-Mannose 1-phosphate <-> D-Mannose 6-phosphate  (cytoplasm)
   Genes: 537011.5.peg.4107 or 537011.5.peg.571

8. L-rhamnose isomerase, EC 5.3.1.14
   L-Rhamnose <-> L-Rhamnulose  (cytoplasm)
   Genes: 537011.5.peg.4449 or 537011.5.peg.668

9. rhamnulokinase, EC 2.7.1.5
   ATP + L-Rhamnulose -> ADP + H+ + L-Rhamnulose 1-phosphate  (cytoplasm)
   Genes: 537011.5.peg.4448 or 537011.5.peg.667